Tricarboxylic acid cycle in Neonectria ditissima

Class: Carbohydrate metabolism. Proteins placed by automatic annotation (unreviewed entries).

Sub-pathway: succinyl-CoA from 2-oxoglutarate (dehydrogenase route)
Step 1 of 1: dihydrolipoyllysine-residue succinyltransferase (EC 2.3.1.61). Genes: AK830_g3592 (A0A0P7BR43)
  N(6)-[(R)-dihydrolipoyl]-L-lysyl-[protein] + succinyl-CoA = N(6)-[(R)-S(8)-succinyldihydrolipoyl]-L-lysyl-[protein] + CoA [RHEA:15213]

Sub-pathway: succinate from succinyl-CoA (ligase route)
Step 1 of 1: succinate--CoA ligase (ADP-forming) (EC 6.2.1.5). Genes: AK830_g7433 (A0A0P7AX47), AK830_g11136 (A0A0P7B238)
  succinate + ATP + CoA = succinyl-CoA + ADP + phosphate [RHEA:17661]

Sub-pathway: fumarate from succinate (eukaryal route)
Step 1 of 1: succinate dehydrogenase (EC 1.3.5.1). Genes: AK830_g8867 (A0A0P7ASZ6), AK830_g508 (A0A0P7BGU0)
  a quinone + succinate = fumarate + a quinol [RHEA:40523]

Not placed at a step:
Other members. Genes: AK830_g11346 (A0A0P7AMQ1)
